A KEGG organism pathway
Organism: Methanosarcina mangrovi (Prokaryotes > Archaea > Methanobacteriota > Methanosarcina)
Projected from a reference pathway through KEGG orthologs, so not all of it need apply to this organism.
Only part of this genome's gene assignments is listed here.

Reactions:
  Nitrogen => Ammonia. 16 ATP + Nitrogen + 8 Reduced ferredoxin + 8 H+ + 16 H2O <=> 16 Orthophosphate + 16 ADP + 8 Oxidized ferredoxin + 2 Ammonia + Hydrogen (R05185, EC 1.18.6.1). Catalysed by nitrogenase molybdenum-iron protein alpha chain: nifD (ACSAZL_02455), anfD (ACSAZL_14765); nitrogenase iron protein NifH: nifH (ACSAZL_02470).

The pathway described above: Nitrogen metabolism - Methanosarcina mangrovi
KEGG pathway mmaj00910
Class: Metabolism > Energy metabolism
